Purine and Pyrimidine Biosynthesis in Bosea vaviloviae SD260
Subsystem of EMBL GEMs Bosea vaviloviae SD260, a genome-scale metabolic model of Bosea vaviloviae SD260. It holds 21 reactions and 24 genes.
The model file names no subsystems; reactions are grouped by the subsystem or pathway that their identifiers have in BiGG, VMH, KEGG or MetaCyc, so a group may be only a fragment of its pathway.

1. Aspartate carbamoyltransferase, EC 2.1.3.2
   L-Aspartate + Carbamoyl phosphate -> N-Carbamoyl-L-aspartate + H+ + Phosphate  (cytosol)
   Genes: WP_054207791.1

2. Dihydroorotase, EC 3.5.2.3
   (S)-Dihydroorotate + H2O <-> N-Carbamoyl-L-aspartate + H+  (cytosol)
   Genes: WP_054207792.1 or WP_054208455.1

3. CTP synthase (glutamine), EC 6.3.4.2
   ATP + L-Glutamine + H2O + UTP -> ADP + CTP + L-Glutamate + 2 H+ + Phosphate  (cytosol)
   Genes: WP_054211255.1

4. Dihydroorotic acid (menaquinone-8)
   (S)-Dihydroorotate + Menaquinone 8 -> Menaquinol 8 + Orotate  (cytosol)

5. Orotate phosphoribosyltransferase, EC 2.4.2.10
   Orotidine 5'-phosphate + Diphosphate <-> Orotate + 5-Phospho-alpha-D-ribose 1-diphosphate  (cytosol)
   Genes: WP_054207704.1

6. Glutamine phosphoribosyldiphosphate amidotransferase, EC 2.4.2.14
   L-Glutamine + H2O + 5-Phospho-alpha-D-ribose 1-diphosphate -> L-Glutamate + Diphosphate + 5-Phospho-beta-D-ribosylamine  (cytosol)
   Genes: WP_054207911.1 or WP_054211978.1

7. Phosphoribosylglycinamide synthase, EC 6.3.4.13
   ATP + Glycine + 5-Phospho-beta-D-ribosylamine <-> ADP + N1-(5-Phospho-D-ribosyl)glycinamide + H+ + Phosphate  (cytosol)
   Genes: WP_054207341.1 or WP_054207829.1

8. Phosphoribosylglycinamide formyltransferase, EC 2.1.2.2
   10-Formyltetrahydrofolate + N1-(5-Phospho-D-ribosyl)glycinamide <-> N2-Formyl-N1-(5-phospho-D-ribosyl)glycinamide + H+ + 5,6,7,8-Tetrahydrofolate  (cytosol)
   Genes: WP_054207828.1

9. Phosphoribosylformylglycinamidine synthase, EC 6.3.5.3
   ATP + N2-Formyl-N1-(5-phospho-D-ribosyl)glycinamide + L-Glutamine + H2O -> ADP + 2-(Formamido)-N1-(5-phospho-D-ribosyl)acetamidine + L-Glutamate + H+ + Phosphate  (cytosol)
   Genes: WP_054210936.1 or WP_054211774.1 or (WP_054210936.1 and WP_054211774.1)

10. Phosphoribosylaminoimidazole synthase, EC 6.3.3.1
   ATP + 2-(Formamido)-N1-(5-phospho-D-ribosyl)acetamidine -> ADP + 5-amino-1-(5-phospho-D-ribosyl)imidazole + 2 H+ + Phosphate  (cytosol)
   Genes: WP_054207829.1

11. Phosphoribosylaminoimidazolecarboxamide formyltransferase, EC 2.1.2.3
   10-Formyltetrahydrofolate + 5-Amino-1-(5-Phospho-D-ribosyl)imidazole-4-carboxamide <-> 5-Formamido-1-(5-phospho-D-ribosyl)imidazole-4-carboxamide + 5,6,7,8-Tetrahydrofolate  (cytosol)
   Genes: WP_054207501.1

12. IMP cyclohydrolase, EC 3.5.4.10
   H2O + IMP <-> 5-Formamido-1-(5-phospho-D-ribosyl)imidazole-4-carboxamide  (cytosol)
   Genes: WP_054207501.1

13. Orotidine-5'-phosphate decarboxylase, EC 4.1.1.23
   H+ + Orotidine 5'-phosphate -> CO2 + UMP  (cytosol)
   Genes: WP_054209086.1

14. Phosphoribosylaminoimidazolesuccinocarboxamide synthase, EC 6.3.2.6
   5-amino-1-(5-phospho-D-ribosyl)imidazole-4-carboxylate + L-Aspartate + ATP -> (S)-2-[5-Amino-1-(5-phospho-D-ribosyl)imidazole-4-carboxamido]succinate + ADP + H+ + Phosphate  (cytosol)
   Genes: WP_054209524.1 or WP_054211771.1

15. Adenylosuccinate lyase, EC 4.3.2.2
   (S)-2-[5-Amino-1-(5-phospho-D-ribosyl)imidazole-4-carboxamido]succinate <-> 5-Amino-1-(5-Phospho-D-ribosyl)imidazole-4-carboxamide + Fumarate  (cytosol)
   Genes: WP_054211604.1

16. Adenylsuccinate lyase, EC 4.3.2.2
   N6-(1,2-Dicarboxyethyl)-AMP <-> AMP + Fumarate  (cytosol)
   Genes: WP_054211604.1

17. Adenylosuccinate synthase, EC 6.3.4.4
   L-Aspartate + GTP + IMP -> N6-(1,2-Dicarboxyethyl)-AMP + GDP + 2 H+ + Phosphate  (cytosol)
   Genes: WP_054210911.1

18. GMP reductase, EC 1.7.1.7
   GMP + 2 H+ + NADPH -> IMP + NADP+ + Ammonium  (cytosol)
   Genes: WP_054209194.1

19. IMP dehydrogenase, EC 1.1.1.205
   H2O + IMP + NAD+ -> H+ + NADH + Xanthosine 5'-phosphate  (cytosol)
   Genes: WP_054208958.1 or WP_054211278.1 or WP_054211751.1

20. GMP synthase, EC 6.3.5.2
   ATP + Ammonium + Xanthosine 5'-phosphate -> AMP + GMP + 2 H+ + Diphosphate  (cytosol)
   Genes: WP_054211930.1 or WP_082365163.1

21. GMP synthase, EC 6.3.5.2
   ATP + L-Glutamine + H2O + Xanthosine 5'-phosphate -> AMP + L-Glutamate + GMP + 2 H+ + Diphosphate  (cytosol)
   Genes: WP_054211930.1 or WP_082365163.1